Organism: Manihot esculenta
Source: PlantRegMap
Method: promoter scan with the factor's binding motif, no further support

Genes with the motif in their promoter (1435):
Manes.09G090600, Manes.02G139400, Manes.04G112200, Manes.06G169500, Manes.01G083700, Manes.01G266800, Manes.09G042800, Manes.02G042100, Manes.08G031900, Manes.17G049200, Manes.15G016600, Manes.14G080000, Manes.14G152300, Manes.05G187700, Manes.18G020800, Manes.18G016000, Manes.S072900, Manes.09G018500, Manes.11G140900, Manes.12G071100, Manes.13G092200, Manes.02G201000, Manes.05G117500, Manes.01G066300, Manes.02G132100,
Manes.15G050600, Manes.09G104300, Manes.08G172000, Manes.04G025100, Manes.13G049000, Manes.02G024200, Manes.01G099200, Manes.14G152900, Manes.02G041200, Manes.08G098100, Manes.10G048600, Manes.15G175100, Manes.08G150600, Manes.10G084200, Manes.08G076600, Manes.18G075700, Manes.11G145900, Manes.10G071300, Manes.02G154400, Manes.04G016100, Manes.13G031700, Manes.07G119800, Manes.02G153200, Manes.08G016000, Manes.02G137400,
Manes.18G000300, Manes.15G051300, Manes.07G029300, Manes.08G107900, Manes.12G143100, Manes.02G224000, Manes.12G080500, Manes.01G149500, Manes.13G153900, Manes.04G141200, Manes.15G035600, Manes.05G162900, Manes.14G089400, Manes.01G181500, Manes.17G100400, Manes.04G091600, Manes.02G009700, Manes.16G025900, Manes.16G084500, Manes.12G033800, Manes.14G119600, Manes.06G004800, Manes.05G050500, Manes.S071700, Manes.14G166800,
Manes.15G009900, Manes.17G108000, Manes.05G037900, Manes.01G055200, Manes.11G061300, Manes.06G039700, Manes.S033600, Manes.12G049300, Manes.07G092300, Manes.06G078100, Manes.02G183800, Manes.09G180600, Manes.14G035900, Manes.15G074600, Manes.09G070900, Manes.14G132600, Manes.09G073200, Manes.08G041000, Manes.12G058400, Manes.06G013400, Manes.01G184500, Manes.15G031300, Manes.18G031000, Manes.12G059700, Manes.16G091900,
Manes.15G057700, Manes.S078900, Manes.05G071600, Manes.09G112600, Manes.09G034800, Manes.11G038700, Manes.01G256400, Manes.04G076800, Manes.13G005700, Manes.16G030700, Manes.15G102000, Manes.11G071400, Manes.12G142400, Manes.02G015600, Manes.07G057400, Manes.11G032900, Manes.05G084500, Manes.06G023000, Manes.01G055500, Manes.16G041900, Manes.16G052700, Manes.06G047200, Manes.10G077600, Manes.02G182600, Manes.06G009500,
Manes.10G141700, Manes.07G126500, Manes.02G067600, Manes.16G117800, Manes.12G038200, Manes.01G274900, Manes.07G080000, Manes.01G172600, Manes.05G117300, Manes.12G062600, Manes.05G018300, Manes.18G074900, Manes.02G186800, Manes.03G042000, Manes.18G138700, Manes.03G062600, Manes.12G027700, Manes.18G024000, Manes.02G102200, Manes.11G098400, Manes.05G040500, Manes.08G122700, Manes.03G159600, Manes.16G109200, Manes.01G211000,
Manes.18G095300, Manes.02G182700, Manes.03G029200, Manes.05G026900, Manes.06G068400, Manes.S036400, Manes.06G153100, Manes.12G071000, Manes.06G150600, Manes.05G083100, Manes.15G186900, Manes.03G196300, Manes.02G058600, Manes.12G082400, Manes.16G136900, Manes.11G152700, Manes.01G082300, Manes.15G050400, Manes.04G027200, Manes.14G069500, Manes.18G012600, Manes.14G151400, Manes.09G151900, Manes.15G039500, Manes.09G006700,
Manes.15G057500, Manes.01G202700, Manes.15G166000, Manes.06G086700, Manes.16G050400, Manes.07G012500, Manes.06G117300, Manes.01G086900, Manes.07G117300, Manes.15G035700, Manes.16G084400, Manes.06G157800, Manes.07G134500, Manes.01G012600, Manes.10G035200, Manes.04G058300, Manes.07G046000, Manes.02G136200, Manes.18G060700, Manes.16G107000, Manes.14G163100, Manes.01G214300, Manes.02G169800, Manes.01G007200, Manes.S066400,
Manes.07G056300, Manes.02G195200, Manes.16G090900, Manes.01G006200, Manes.14G103500, Manes.10G050700, Manes.18G077800, Manes.17G096900, Manes.01G082100, Manes.14G110200, Manes.03G002000, Manes.08G002100, Manes.02G031700, Manes.05G007300, Manes.16G099600, Manes.02G113400, Manes.02G030400, Manes.01G102400, Manes.04G122500, Manes.10G035700, Manes.18G104100, Manes.02G022600, Manes.06G061300, Manes.S096800, Manes.06G130100,
Manes.16G069200, Manes.11G035600, Manes.04G000500, Manes.02G105400, Manes.15G139300, Manes.11G050700, Manes.12G095700, Manes.10G151800, Manes.02G116700, Manes.11G021800, Manes.08G020500, Manes.15G148200, Manes.11G162800, Manes.S101500, Manes.04G156300, Manes.11G054100, Manes.13G062100, Manes.05G181400, Manes.S074800, Manes.05G094400, Manes.06G118200, Manes.04G102800, Manes.17G114400, Manes.06G035000, Manes.18G025700,
Manes.03G048200, Manes.15G154600, Manes.07G104900, Manes.05G165900, Manes.08G048800, Manes.07G136900, Manes.03G158900, Manes.16G133500, Manes.01G102900, Manes.04G152800, Manes.09G183500, Manes.01G193200, Manes.14G075700, Manes.12G028600, Manes.07G125400, Manes.04G024600, Manes.18G024200, Manes.12G048100, Manes.04G105100, Manes.16G108400, Manes.17G085400, Manes.03G207600, Manes.16G077600, Manes.06G024900, Manes.18G086800,
Manes.02G138800, Manes.15G084800, Manes.14G006600, Manes.12G103100, Manes.11G091600, Manes.13G060100, Manes.10G131600, Manes.03G112300, Manes.17G047900, Manes.01G178100, Manes.04G094700, Manes.14G112200, Manes.09G118300, Manes.11G001800, Manes.04G042100, Manes.02G047600, Manes.12G046300, Manes.01G062200, Manes.09G031800, Manes.11G071800, Manes.15G122900, Manes.01G052500, Manes.12G119000, Manes.14G033300, Manes.01G071100,
Manes.15G041200, Manes.14G151600, Manes.03G204400, Manes.05G083900, Manes.04G119400, Manes.01G244700, Manes.15G027300, Manes.03G144500, Manes.15G109200, Manes.01G080300, Manes.11G163200, Manes.10G003400, Manes.09G047400, Manes.15G117500, Manes.15G025200, Manes.13G073200, Manes.01G160300, Manes.05G011300, Manes.17G026400, Manes.14G138400, Manes.12G130600, Manes.13G045400, Manes.05G198500, Manes.17G066900, Manes.16G097600,
Manes.07G112000, Manes.05G021900, Manes.13G078500, Manes.04G011600, Manes.01G274400, Manes.11G117700, Manes.15G080500, Manes.08G003300, Manes.01G027300, Manes.09G061000, Manes.01G270000, Manes.09G068700, Manes.10G150100, Manes.10G019500, Manes.01G001000, Manes.07G000700, Manes.04G075000, Manes.09G158800, Manes.10G061600, Manes.14G028200, Manes.15G003300, Manes.10G097800, Manes.02G164000, Manes.11G014800, Manes.18G010000,
Manes.15G033200, Manes.03G016100, Manes.10G039200, Manes.14G035000, Manes.05G080600, Manes.01G162700, Manes.08G167900, Manes.01G006500, Manes.14G124200, Manes.11G125800, Manes.14G070300, Manes.01G043200, Manes.05G167800, Manes.13G151400, Manes.14G164700, Manes.10G149500, Manes.14G118600, Manes.01G222000, Manes.03G211700, Manes.01G149100, Manes.14G138500, Manes.06G070100, Manes.02G224400, Manes.03G194000, Manes.S033000,
Manes.02G160000, Manes.14G040300, Manes.12G061700, Manes.01G080700, Manes.14G065800, Manes.15G059700, Manes.13G010000, Manes.08G166700, Manes.09G179300, Manes.09G085200, Manes.16G131800, Manes.13G115900, Manes.17G087400, Manes.10G073300, Manes.15G057600, Manes.01G249600, Manes.01G084600, Manes.13G123500, Manes.07G136500, Manes.01G007300, Manes.14G071900, Manes.05G097300, Manes.08G003200, Manes.06G073800, Manes.01G040500,
Manes.02G223100, Manes.07G127800, Manes.17G048900, Manes.02G042600, Manes.04G148000, Manes.13G066800, Manes.11G158500, Manes.11G058800, Manes.09G092400, Manes.15G151800, Manes.10G052600, Manes.11G077200, Manes.15G029200, Manes.16G073700, Manes.S097300, Manes.03G162600, Manes.16G045800, Manes.14G054400, Manes.14G059500, Manes.S093400, Manes.05G046700, Manes.09G181700, Manes.03G031800, Manes.15G071600, Manes.11G023300,
Manes.12G139600, Manes.S008200, Manes.06G020700, Manes.01G055000, Manes.13G143600, Manes.18G099700, Manes.07G016000, Manes.09G131000, Manes.08G104100, Manes.04G120700, Manes.06G010100, Manes.07G130700, Manes.02G076600, Manes.01G046700, Manes.17G053200, Manes.10G124000, Manes.14G057700, Manes.11G064900, Manes.03G157700, Manes.02G157300, Manes.14G123500, Manes.11G049500, Manes.03G072100, Manes.03G124400, Manes.05G039100,
Manes.02G040600, Manes.16G059700, Manes.15G003600, Manes.11G142100, Manes.10G066100, Manes.12G063600, Manes.06G152300, Manes.03G201800, Manes.14G069400, Manes.17G097300, Manes.18G000700, Manes.01G042300, Manes.06G020200, Manes.05G025200, Manes.11G113400, Manes.14G027100, Manes.05G146200, Manes.01G127000, Manes.05G115000, Manes.14G153000, Manes.01G047600, Manes.05G014800, Manes.02G024800, Manes.14G086500, Manes.08G062300,
Manes.03G053400, Manes.05G197600, Manes.15G004100, Manes.08G109400, Manes.05G094800, Manes.01G094100, Manes.05G073600, Manes.06G072700, Manes.18G044600, Manes.13G029800, Manes.16G068600, Manes.18G029500, Manes.02G143700, Manes.04G028700, Manes.16G112900, Manes.11G143900, Manes.12G081000, Manes.12G136500, Manes.02G129900, Manes.02G120700, Manes.01G260800, Manes.14G090900, Manes.08G102200, Manes.04G059700, Manes.15G121700,
Manes.05G147800, Manes.17G076600, Manes.03G196600, Manes.14G069600, Manes.01G178500, Manes.03G114300, Manes.14G146000, Manes.09G073400, Manes.02G024600, Manes.08G123600, Manes.03G152400, Manes.05G043800, Manes.13G053600, Manes.01G148800, Manes.01G027900, Manes.11G084600, Manes.10G124200, Manes.05G031500, Manes.05G040000, Manes.14G130200, Manes.12G133500, Manes.10G028900, Manes.11G065100, Manes.15G100900, Manes.16G023700,
Manes.07G102200, Manes.15G044500, Manes.16G033300, Manes.15G025400, Manes.15G135600, Manes.S010700, Manes.08G022000, Manes.S024900, Manes.01G117900, Manes.04G152000, Manes.03G081000, Manes.14G148200, Manes.S094600, Manes.18G015600, Manes.03G056100, Manes.03G055900, Manes.12G020900, Manes.11G155100, Manes.14G118400, Manes.11G073400, Manes.18G050600, Manes.03G049500, Manes.05G126700, Manes.04G150300, Manes.11G045800,
Manes.09G090100, Manes.02G210900, Manes.01G112500, Manes.S048200, Manes.08G091700, Manes.03G010100, Manes.01G235500, Manes.17G074000, Manes.08G170000, Manes.07G028600, Manes.02G033200, Manes.12G002100, Manes.S051700, Manes.11G133900, Manes.08G026000, Manes.05G144900, Manes.06G177800, Manes.14G092900, Manes.14G100700, Manes.16G133100, Manes.07G138100, Manes.02G066700, Manes.01G187600, Manes.05G098800, Manes.01G151700,
Manes.04G023700, Manes.08G097300, Manes.16G001200, Manes.11G133000, Manes.18G065200, Manes.04G027500, Manes.14G135000, Manes.15G125100, Manes.18G015700, Manes.17G006700, Manes.16G064500, Manes.05G011900, Manes.05G030100, Manes.13G001600, Manes.12G079100, Manes.18G126200, Manes.18G003200, Manes.15G122700, Manes.01G042200, Manes.05G030200, Manes.13G051800, Manes.11G139600, Manes.12G150900, Manes.05G205100, Manes.15G017400,
Manes.05G024200, Manes.03G207200, Manes.13G146400, Manes.01G067500, Manes.01G242300, Manes.06G099100, Manes.08G022500, Manes.08G061200, Manes.05G089400, Manes.02G143900, Manes.11G016600, Manes.S020700, Manes.14G027200, Manes.01G141200, Manes.09G051100, Manes.14G001000, Manes.09G180700, Manes.01G109600, Manes.08G005800, Manes.01G189500, Manes.02G040100, Manes.05G163000, Manes.02G183900, Manes.03G171000, Manes.09G168000,
Manes.06G011400, Manes.12G122200, Manes.07G021600, Manes.14G117400, Manes.06G059300, Manes.08G050600, Manes.05G108500, Manes.07G115400, Manes.02G062700, Manes.12G036500, Manes.01G050900, Manes.15G151500, Manes.16G105800, Manes.05G096600, Manes.08G048100, Manes.12G027200, Manes.12G136800, Manes.15G095400, Manes.01G250400, Manes.06G062700, Manes.13G008800, Manes.01G006800, Manes.S037600, Manes.04G076000, Manes.17G117000,
Manes.06G084000, Manes.17G036800, Manes.04G094900, Manes.18G103500, Manes.11G082000, Manes.04G025900, Manes.16G128300, Manes.16G119700, Manes.08G045700, Manes.05G063900, Manes.02G159900, Manes.03G050700, Manes.15G154800, Manes.14G106400, Manes.05G136100, Manes.10G035400, Manes.S099400, Manes.12G069600, Manes.02G044000, Manes.06G055900, Manes.02G183100, Manes.17G115400, Manes.15G139200, Manes.02G162100, Manes.17G002400,
Manes.08G113300, Manes.14G013400, Manes.07G143300, Manes.03G127900, Manes.18G067400, Manes.07G130000, Manes.01G163900, Manes.17G112100, Manes.06G095400, Manes.15G072800, Manes.14G054300, Manes.17G038200, Manes.18G040700, Manes.17G104800, Manes.05G084000, Manes.16G115100, Manes.15G084700, Manes.14G156700, Manes.01G141800, Manes.01G170400, Manes.17G116300, Manes.03G088900, Manes.15G123200, Manes.09G175400, Manes.02G024900,
Manes.03G033800, Manes.16G034400, Manes.14G089500, Manes.10G141300, Manes.16G006100, Manes.18G007900, Manes.16G001300, Manes.02G070500, Manes.05G161700, Manes.06G046400, Manes.13G041000, Manes.03G077100, Manes.04G001500, Manes.12G023900, Manes.11G101500, Manes.S017600, Manes.05G080100, Manes.17G093400, Manes.14G010100, Manes.10G149000, Manes.S018700, Manes.02G197100, Manes.08G171300, Manes.14G012400, Manes.11G108500,
Manes.01G135600, Manes.15G098000, Manes.05G152800, Manes.01G226000, Manes.12G076800, Manes.07G116500, Manes.S038700, Manes.16G135000, Manes.11G093500, Manes.08G105200, Manes.14G040800, Manes.11G061100, Manes.01G144800, Manes.15G110300, Manes.12G019700, Manes.05G078100, Manes.03G089800, Manes.03G037800, Manes.05G137400, Manes.14G170900, Manes.18G096800, Manes.12G140000, Manes.16G130600, Manes.01G003800, Manes.S107600,
Manes.02G067800, Manes.06G083900, Manes.14G150200, Manes.08G057000, Manes.07G056400, Manes.09G118800, Manes.03G173300, Manes.15G057200, Manes.17G013300, Manes.13G025400, Manes.08G169700, Manes.03G134500, Manes.17G048500, Manes.06G098800, Manes.09G175100, Manes.05G143400, Manes.18G062900, Manes.12G021700, Manes.14G037500, Manes.11G081100, Manes.16G109700, Manes.02G078000, Manes.14G165500, Manes.08G112600, Manes.01G192300,
Manes.07G104400, Manes.16G135100, Manes.03G024600, Manes.12G113300, Manes.S100200, Manes.12G148300, Manes.04G109000, Manes.03G171500, Manes.16G076400, Manes.09G161100, Manes.01G082000, Manes.01G112200, Manes.09G052900, Manes.08G032000, Manes.03G097800, Manes.10G133600, Manes.06G000200, Manes.02G026500, Manes.08G111500, Manes.05G011500, Manes.01G166100, Manes.13G026800, Manes.01G220400, Manes.15G034700, Manes.06G166800,
Manes.01G229400, Manes.02G141700, Manes.12G140500, Manes.11G079400, Manes.12G132500, Manes.16G104800, Manes.05G186800, Manes.05G087300, Manes.08G018800, Manes.S075400, Manes.17G047100, Manes.12G101800, Manes.14G057300, Manes.08G002600, Manes.14G060300, Manes.11G011700, Manes.11G160900, Manes.15G154900, Manes.06G080400, Manes.14G058200, Manes.02G225600, Manes.06G117100, Manes.09G094800, Manes.01G151200, Manes.06G102100,
Manes.18G078600, Manes.01G105600, Manes.14G116700, Manes.14G144500, Manes.07G036400, Manes.17G010900, Manes.05G028300, Manes.04G042700, Manes.13G139000, Manes.01G216800, Manes.05G050100, Manes.16G072000, Manes.17G037600, Manes.08G037400, Manes.01G216900, Manes.08G114700, Manes.15G057400, Manes.S034100, Manes.13G038500, Manes.16G136700, Manes.15G183900, Manes.12G104000, Manes.08G080200, Manes.11G010000, Manes.08G135700,
Manes.12G137800, Manes.03G031900, Manes.09G082600, Manes.16G026900, Manes.07G055000, Manes.03G184900, Manes.04G083600, Manes.15G017000, Manes.05G204200, Manes.10G034700, Manes.11G100600, Manes.03G120700, Manes.03G185100, Manes.02G210700, Manes.01G124200, Manes.17G028200, Manes.01G168800, Manes.09G111900, Manes.05G015500, Manes.01G182300, Manes.17G116600, Manes.18G097400, Manes.12G042700, Manes.11G119700, Manes.18G070500,
Manes.14G130100, Manes.01G130100, Manes.03G150200, Manes.08G024900, Manes.03G087700, Manes.16G004500, Manes.15G149700, Manes.13G095300, Manes.08G055800, Manes.06G092200, Manes.13G096400, Manes.18G038800, Manes.10G044800, Manes.11G009500, Manes.11G165300, Manes.16G129900, Manes.14G019700, Manes.06G159700, Manes.01G233500, Manes.08G053000, Manes.15G168900, Manes.03G016200, Manes.04G007000, Manes.04G088400, Manes.08G159200,
Manes.05G068000, Manes.02G034200, Manes.16G112200, Manes.03G053300, Manes.05G153700, Manes.05G138200, Manes.04G052300, Manes.15G027900, Manes.01G241700, Manes.14G092300, Manes.01G106200, Manes.01G253500, Manes.13G087300, Manes.09G147700, Manes.06G162800, Manes.03G116000, Manes.01G269000, Manes.01G071700, Manes.03G004000, Manes.08G076000, Manes.11G076400, Manes.03G134700, Manes.08G102900, Manes.15G003400, Manes.09G102100,
Manes.08G018000, Manes.04G090300, Manes.06G110600, Manes.06G157100, Manes.13G097800, Manes.03G117900, Manes.04G138500, Manes.12G154000, Manes.01G003000, Manes.06G161200, Manes.03G107300, Manes.03G164400, Manes.09G162400, Manes.14G101300, Manes.17G066800, Manes.07G011000, Manes.05G199100, Manes.06G018600, Manes.05G080500, Manes.02G010500, Manes.02G219700, Manes.01G151100, Manes.18G105000, Manes.03G190800, Manes.17G058200,
Manes.09G170300, Manes.10G005500, Manes.16G033800, Manes.15G184900, Manes.05G094000, Manes.08G023200, Manes.06G178800, Manes.16G098100, Manes.13G149700, Manes.02G155600, Manes.01G147900, Manes.08G052400, Manes.07G026300, Manes.08G160900, Manes.14G108300, Manes.13G054800, Manes.18G041000, Manes.10G061400, Manes.04G072100, Manes.16G007800, Manes.14G133700, Manes.15G069000, Manes.05G116400, Manes.18G013200, Manes.11G082600,
Manes.08G112000, Manes.02G001000, Manes.05G172100, Manes.15G057900, Manes.03G136500, Manes.04G099700, Manes.14G025500, Manes.17G100500, Manes.03G041300, Manes.09G090500, Manes.07G094200, Manes.03G109300, Manes.03G035500, Manes.02G131200, Manes.02G141600, Manes.07G101200, Manes.12G119100, Manes.03G194700, Manes.05G172500, Manes.03G173600, Manes.01G226300, Manes.01G091800, Manes.01G010900, Manes.02G092500, Manes.15G063300,
Manes.13G132600, Manes.03G155800, Manes.04G050800, Manes.01G206400, Manes.03G018600, Manes.07G019200, Manes.04G142100, Manes.08G001600, Manes.01G036300, Manes.03G176300, Manes.12G004100, Manes.14G036400, Manes.01G146900, Manes.13G131500, Manes.03G152600, Manes.17G013200, Manes.17G082300, Manes.15G093600, Manes.09G116400, Manes.17G111400, Manes.09G112500, Manes.15G077600, Manes.01G179300, Manes.02G125200, Manes.12G011000,
Manes.16G012500, Manes.09G016200, Manes.03G008300, Manes.12G035600, Manes.17G037300, Manes.01G172800, Manes.03G210400, Manes.15G057000, Manes.18G095400, Manes.18G104000, Manes.16G107200, Manes.11G111200, Manes.14G021500, Manes.15G013500, Manes.03G051600, Manes.06G176100, Manes.01G185300, Manes.10G150200, Manes.05G081200, Manes.15G072900, Manes.02G009300, Manes.12G023800, Manes.04G095100, Manes.04G076300, Manes.16G085900,
Manes.05G208200, Manes.15G146300, Manes.13G132700, Manes.18G117200, Manes.14G158400, Manes.02G063800, Manes.16G031900, Manes.01G184400, Manes.16G106500, Manes.01G181700, Manes.04G159700, Manes.10G012700, Manes.01G215100, Manes.09G146100, Manes.04G007100, Manes.11G031900, Manes.10G105700, Manes.18G028000, Manes.08G148200, Manes.03G212700, Manes.03G030200, Manes.02G114300, Manes.04G070200, Manes.07G126700, Manes.14G027900,
Manes.15G026900, Manes.08G101200, Manes.11G145500, Manes.11G136800, Manes.03G042600, Manes.02G011000, Manes.08G122200, Manes.09G009200, Manes.11G008000, Manes.S049400, Manes.02G116400, Manes.04G140800, Manes.07G138300, Manes.15G185100, Manes.02G128000, Manes.16G019800, Manes.10G022000, Manes.07G094600, Manes.10G061500, Manes.08G019900, Manes.02G103000, Manes.18G035700, Manes.07G001500, Manes.04G121800, Manes.08G086100,
Manes.01G213900, Manes.05G107300, Manes.05G119000, Manes.07G080300, Manes.08G082300, Manes.12G052000, Manes.06G130800, Manes.02G027200, Manes.16G020400, Manes.18G068000, Manes.01G274600, Manes.18G110800, Manes.18G082100, Manes.14G002500, Manes.12G137000, Manes.09G166700, Manes.09G106900, Manes.08G173900, Manes.S051900, Manes.13G135000, Manes.03G064900, Manes.08G133400, Manes.06G065700, Manes.12G008300, Manes.04G020400,
Manes.02G176400, Manes.01G020100, Manes.10G061700, Manes.03G199300, Manes.12G127400, Manes.14G028800, Manes.17G047600, Manes.01G076900, Manes.S058600, Manes.12G020000, Manes.15G163800, Manes.10G023200, Manes.14G028700, Manes.05G178600, Manes.11G164500, Manes.16G004300, Manes.04G142900, Manes.18G113800, Manes.16G019600, Manes.01G066500, Manes.15G047100, Manes.09G147000, Manes.11G137100, Manes.09G113300, Manes.11G138300,
Manes.17G109000, Manes.01G234700, Manes.13G044300, Manes.02G190300, Manes.09G088900, Manes.07G018100, Manes.03G010600, Manes.01G129000, Manes.02G109000, Manes.07G041900, Manes.03G170400, Manes.14G111400, Manes.07G028500, Manes.13G098000, Manes.04G032300, Manes.04G010600, Manes.06G025700, Manes.16G043900, Manes.15G081200, Manes.14G058700, Manes.01G121400, Manes.14G070400, Manes.09G152100, Manes.01G260900, Manes.15G039800,
Manes.02G101200, Manes.16G102000, Manes.15G150800, Manes.16G136800, Manes.15G126000, Manes.12G109500, Manes.15G180600, Manes.11G127700, Manes.06G065300, Manes.08G174200, Manes.01G133900, Manes.10G081600, Manes.17G002000, Manes.17G008300, Manes.09G044900, Manes.01G155300, Manes.11G001900, Manes.13G020400, Manes.06G143100, Manes.03G023200, Manes.17G033400, Manes.04G019500, Manes.S105900, Manes.12G070900, Manes.08G000500,
Manes.15G187800, Manes.04G110000, Manes.04G135100, Manes.03G019400, Manes.09G120000, Manes.01G046200, Manes.09G127400, Manes.09G187900, Manes.02G177500, Manes.02G147700, Manes.06G099900, Manes.02G065600, Manes.06G090300, Manes.11G066600, Manes.11G103900, Manes.05G187200, Manes.04G022500, Manes.01G206800, Manes.16G017000, Manes.07G058300, Manes.03G116900, Manes.06G108600, Manes.17G029100, Manes.11G109600, Manes.04G049400,
Manes.16G020900, Manes.16G090000, Manes.12G141800, Manes.15G157500, Manes.03G191200, Manes.08G036600, Manes.16G099700, Manes.16G025500, Manes.07G140100, Manes.04G102500, Manes.S093700, Manes.18G055800, Manes.12G127600, Manes.07G021700, Manes.14G066500, Manes.05G090100, Manes.16G130700, Manes.03G046200, Manes.15G146400, Manes.05G170900, Manes.05G183100, Manes.18G088100, Manes.18G099400, Manes.06G177000, Manes.09G156800,
Manes.06G103400, Manes.02G044100, Manes.01G248500, Manes.07G033900, Manes.12G073200, Manes.17G017400, Manes.14G006900, Manes.18G018000, Manes.18G125700, Manes.02G040300, Manes.02G139100, Manes.08G044800, Manes.15G184200, Manes.05G031600, Manes.06G061900, Manes.15G122200, Manes.16G042700, Manes.01G074600, Manes.02G074800, Manes.05G163300, Manes.11G052600, Manes.11G137000, Manes.06G005800, Manes.02G111000, Manes.02G003400,
Manes.01G188100, Manes.04G150000, Manes.08G023800, Manes.08G135800, Manes.13G091300, Manes.02G004200, Manes.11G160000, Manes.01G082200, Manes.08G170900, Manes.16G082800, Manes.06G089300, Manes.16G032700, Manes.16G096400, Manes.15G066300, Manes.04G042300, Manes.18G069700, Manes.03G124500, Manes.04G121600, Manes.14G127800, Manes.15G164000, Manes.14G027500, Manes.06G110900, Manes.06G099800, Manes.15G034500, Manes.18G083600,
Manes.16G024700, Manes.01G006900, Manes.09G174900, Manes.08G032400, Manes.16G081000, Manes.15G086600, Manes.15G045600, Manes.05G133800, Manes.09G095000, Manes.S056600, Manes.02G120500, Manes.02G022900, Manes.08G159600, Manes.09G135500, Manes.03G162400, Manes.01G123100, Manes.08G028900, Manes.15G047700, Manes.02G035900, Manes.11G102400, Manes.09G139100, Manes.03G047900, Manes.15G045400, Manes.06G073900, Manes.08G072300,
Manes.03G186300, Manes.12G136700, Manes.02G164800, Manes.06G021700, Manes.16G020000, Manes.05G004500, Manes.03G200800, Manes.10G090800, Manes.15G098300, Manes.02G221500, Manes.11G076300, Manes.06G082800, Manes.01G127600, Manes.16G111000, Manes.11G034400, Manes.10G032000, Manes.08G088600, Manes.09G152800, Manes.17G034100, Manes.18G001000, Manes.06G150500, Manes.09G024900, Manes.01G190100, Manes.06G162900, Manes.15G183200,
Manes.01G069600, Manes.03G169200, Manes.12G133700, Manes.12G029300, Manes.18G070600, Manes.13G001500, Manes.09G187700, Manes.02G173300, Manes.11G150500, Manes.03G029900, Manes.08G103000, Manes.11G027800, Manes.12G131100, Manes.11G162900, Manes.15G064600, Manes.07G112400, Manes.18G064300, Manes.16G123400, Manes.04G122600, Manes.18G063100, Manes.12G024400, Manes.01G177300, Manes.15G044300, Manes.04G039500, Manes.03G038100,
Manes.03G018100, Manes.11G022600, Manes.01G022300, Manes.01G171900, Manes.10G070300, Manes.03G154600, Manes.15G056900, Manes.04G153900, Manes.01G019500, Manes.09G113500, Manes.02G036200, Manes.05G135100, Manes.05G022600, Manes.09G079200, Manes.08G151600, Manes.09G115700, Manes.13G052700, Manes.01G188800, Manes.04G055500, Manes.11G085700, Manes.08G167400, Manes.04G113600, Manes.01G151400, Manes.13G058100, Manes.09G176200,
Manes.13G100300, Manes.16G136400, Manes.08G097400, Manes.12G133800, Manes.13G063900, Manes.17G076700, Manes.10G070900, Manes.09G042100, Manes.15G131800, Manes.11G144400, Manes.11G053400, Manes.15G120000, Manes.08G012800, Manes.09G103400, Manes.13G066200, Manes.09G173700, Manes.14G023500, Manes.01G232000, Manes.18G082500, Manes.18G081400, Manes.12G099700, Manes.17G044100, Manes.01G006600, Manes.04G069600, Manes.14G146100,
Manes.11G024000, Manes.11G157700, Manes.02G092300, Manes.18G002000, Manes.11G027900, Manes.06G020900, Manes.05G095900, Manes.S050000, Manes.11G135500, Manes.08G030300

Regulon: Manes.15G191900 targets
